Isopentenyl diphosphate biosynthesis via DXP pathway in Sphingomonas guangdongensis

Class: Isoprenoid biosynthesis. Proteins placed by automatic annotation (unreviewed entries).

Sub-pathway: isopentenyl diphosphate from 1-deoxy-D-xylulose 5-phosphate
Step 1 of 6: 1-deoxy-D-xylulose-5-phosphate reductoisomerase (EC 1.1.1.267). Genes: dxr (SAMN06297144_2977, A0A285R150)
  2-C-methyl-D-erythritol 4-phosphate + NADP(+) = 1-deoxy-D-xylulose 5-phosphate + NADPH + H(+) [RHEA:13717]
Step 3 of 6: 4-(cytidine 5'-diphospho)-2-C-methyl-D-erythritol kinase (EC 2.7.1.148). Genes: ispE (SAMN06297144_2642, A0A285R069)
  4-CDP-2-C-methyl-D-erythritol + ATP = 4-CDP-2-C-methyl-D-erythritol 2-phosphate + ADP + H(+) [RHEA:18437]
Step 4 of 6: 2-C-methyl-D-erythritol 2,4-cyclodiphosphate synthase (EC 4.6.1.12); 2-C-methyl-D-erythritol 4-phosphate cytidylyltransferase (EC 2.7.7.60). Genes: ispDF (SAMN06297144_3003, A0A285R169)
  4-CDP-2-C-methyl-D-erythritol 2-phosphate = 2-C-methyl-D-erythritol 2,4-cyclic diphosphate + CMP [RHEA:23864]
  2-C-methyl-D-erythritol 4-phosphate + CTP + H(+) = 4-CDP-2-C-methyl-D-erythritol + diphosphate [RHEA:13429]
Step 5 of 6: (E)-4-hydroxy-3-methylbut-2-enyl-diphosphate synthase (flavodoxin) (EC 1.17.7.3). Genes: ispG (SAMN06297144_1816, A0A285QZ07)
  (2E)-4-hydroxy-3-methylbut-2-enyl diphosphate + oxidized [flavodoxin] + H2O + 2 H(+) = 2-C-methyl-D-erythritol 2,4-cyclic diphosphate + reduced [flavodoxin] [RHEA:43604]
Step 6 of 6: 4-hydroxy-3-methylbut-2-enyl diphosphate reductase (EC 1.17.7.4). Genes: ispH (SAMN06297144_0050, A0A285QAN0)
  dimethylallyl diphosphate + 2 oxidized [2Fe-2S]-[ferredoxin] + H2O = (2E)-4-hydroxy-3-methylbut-2-enyl diphosphate + 2 reduced [2Fe-2S]-[ferredoxin] + 2 H(+) [RHEA:24825]
  isopentenyl diphosphate + 2 oxidized [2Fe-2S]-[ferredoxin] + H2O = (2E)-4-hydroxy-3-methylbut-2-enyl diphosphate + 2 reduced [2Fe-2S]-[ferredoxin] + 2 H(+) [RHEA:24488]
